Target: Rusf1
Organism: Rattus norvegicus (translated from human by orthology)
Evidence: text mining, prediction, high-throughput screens or automatic expansion of pathway diagrams; not curated as such by hand
Identifier: A0A8I6AL49

Text-mined or predicted regulation:
- Transcription factors without a cited paper, each regulates transcription of Rusf1: E2f4, Egr1, Ets1, Hnf4a, Spi1, Tfap2c [PAZAR, DoRothEA confidence D]; Gata2 [HOCOMOCO, PAZAR, DoRothEA confidence C]